Carbohydrate metabolism > nucleotide sugar biosynthesis
Quercus lobata, MapMan bin assignment (PLAZA 5.0)

Identifier: 3.13
Parent bin: Carbohydrate metabolism
Child terms with annotated genes: Carbohydrate metabolism > nucleotide sugar biosynthesis > GDP-D-mannose biosynthesis (7); Carbohydrate metabolism > nucleotide sugar biosynthesis > GDP-L-fucose biosynthesis (4); Carbohydrate metabolism > nucleotide sugar biosynthesis > UDP-D-glucuronic acid biosynthesis (18); Carbohydrate metabolism > nucleotide sugar biosynthesis > UDP-D-galacturonic acid biosynthesis (6); Carbohydrate metabolism > nucleotide sugar biosynthesis > UDP-D-xylose biosynthesis (6); Carbohydrate metabolism > nucleotide sugar biosynthesis > nucleotide rhamnose biosynthesis (5); Carbohydrate metabolism > nucleotide sugar biosynthesis > UDP-L-arabinose biosynthesis (15); Carbohydrate metabolism > nucleotide sugar biosynthesis > UDP-D-glucose 4-epimerase (2); Carbohydrate metabolism > nucleotide sugar biosynthesis > UDP-N-acetylglucosamine biosynthesis (8)

Carbohydrate metabolism > nucleotide sugar biosynthesis > GDP-D-mannose biosynthesis (7):
- LOC115952358 (mannose-1-phosphate guanylyltransferase 1-like)
- LOC115953985 (mannose-1-phosphate guanylyltransferase 1-like)
- LOC115957468 (mannose-1-phosphate guanylyltransferase 1)
- LOC115963505 (ADP-glucose pyrophosphorylase family protein)
- NUDT9 (nudix hydrolase homolog 9)
- QL02p078587
- QL08p061600

Carbohydrate metabolism > nucleotide sugar biosynthesis > GDP-L-fucose biosynthesis (4):
- FKGP (L-fucokinase/GDP-L-fucose pyrophosphorylase)
- LOC115950576 (GDP-mannose 4,6 dehydratase 1)
- LOC115964362 (GDP-mannose 4,6 dehydratase 2-like)
- LOC115977306 (GDP-L-fucose synthase 1-like)

Carbohydrate metabolism > nucleotide sugar biosynthesis > UDP-D-glucuronic acid biosynthesis (18):
- LOC115961429 (probable inositol oxygenase)
- LOC115960101 (probable inositol oxygenase)
- QL08p056734
- QL09p023521
- LOC115978651 (inositol oxygenase 1-like)
- QL09p023662
- LOC115957774 (probable inositol oxygenase)
- MIOX5 (myo-inositol oxygenase 5)
- QL10p018853
- LOC115978885 (UDP-glucose 6-dehydrogenase 1-like)
- LOC115991981 (inositol oxygenase 1-like)
- LOC115956365 (probable inositol oxygenase)
- QL05p018253
- QL09p023561
- QL09p023585
- LOC115976568 (glucuronokinase 1-like)
- LOC115975556 (UDP-glucose 6-dehydrogenase 1)
- QL09p023502

Carbohydrate metabolism > nucleotide sugar biosynthesis > UDP-D-galacturonic acid biosynthesis (6):
- GAE1 (UDP-D-glucuronate 4-epimerase 1)
- QL08p052710
- QL11p009789
- GAE6 (UDP-D-glucuronate 4-epimerase 6)
- LOC115972150 (UDP-glucuronate 4-epimerase 4-like)
- LOC115961027 (UDP-glucuronate 4-epimerase 4-like)

Carbohydrate metabolism > nucleotide sugar biosynthesis > UDP-D-xylose biosynthesis (6):
LOC115954903 LOC115980087 LOC115987442 QL06p009642 QL07p046562 QL12p028482

Carbohydrate metabolism > nucleotide sugar biosynthesis > nucleotide rhamnose biosynthesis (5):
- LOC115955813 (trifunctional UDP-glucose 4,6-dehydratase/UDP-4-keto-6-deoxy-D-glucose 3,5-epimerase/UDP-4-keto-L-rhamnose-reductase RHM1-like)
- LOC115955524 (trifunctional UDP-glucose 4,6-dehydratase/UDP-4-keto-6-deoxy-D-glucose 3,5-epimerase/UDP-4-keto-L-rhamnose-reductase RHM1)
- LOC115958061 (trifunctional UDP-glucose 4,6-dehydratase/UDP-4-keto-6-deoxy-D-glucose 3,5-epimerase/UDP-4-keto-L-rhamnose-reductase RHM2-like)
- NRS/ER (nucleotide-rhamnose synthase/epimerase-reductase)
- LOC115969806 (trifunctional UDP-glucose 4,6-dehydratase/UDP-4-keto-6-deoxy-D-glucose 3,5-epimerase/UDP-4-keto-L-rhamnose-reductase RHM1-like)

Carbohydrate metabolism > nucleotide sugar biosynthesis > UDP-L-arabinose biosynthesis (15):
- QL04p000330
- LOC115971430 (L-arabinokinase-like)
- LOC115963974 (probable UDP-arabinopyranose mutase 2)
- RGP5 (Alpha-1,4-glucan-protein synthase family protein)
- QL04p002580
- LOC115976258 (probable UDP-arabinopyranose mutase 2)
- QL05p055614
- QL03p073587
- QL11p009227
- LOC115991512 (UDP-arabinose 4-epimerase 1-like)
- QL04p001529
- QL11p011549
- QL10p002463
- QL12p025860
- LOC115962651 (UDP-arabinopyranose mutase 1-like)

Carbohydrate metabolism > nucleotide sugar biosynthesis > UDP-D-glucose 4-epimerase (2):
- LOC115975279 (UDP-glucose 4-epimerase GEPI48)
- UGE1 (UDP-D-glucose/UDP-D-galactose 4-epimerase 1)

Carbohydrate metabolism > nucleotide sugar biosynthesis > UDP-N-acetylglucosamine biosynthesis (8):
- QL05p062039
- QL05p061983
- DRT101 (phosphoglucosamine mutase-like protein)
- GFAT (putative glucosamine-fructose-6-phosphate aminotransferase)
- QL04p059944
- LOC115968283 (UDP-N-acetylglucosamine diphosphorylase 1-like)
- LOC115952380 (glucosamine 6-phosphate N-acetyltransferase-like)
- LOC115952558 (glucosamine 6-phosphate N-acetyltransferase-like)
